A KEGG organism pathway
Organism: Corynebacterium macclintockiae (Prokaryotes > Bacteria > Actinomycetota > Corynebacterium)
The steps and any description are KEGG's general ones. This genome's genes are matched to them by orthology.
Only part of this genome's gene assignments is listed here.

Interactions and regulation (reference wiring, genes placed by orthology)
Key: -> activation, -| inhibition, => induced expression, =| repressed expression, --- binding, -+- dissociation, ..> indirect effect, -/- lost interaction, ... state change.
ACMX9P_02645 [moaD] --- ACMX9P_06180 [moeZR]

Genes
mnmA (ACMX9P_03945): tRNA-uridine 2-sulfurtransferase [K00566; EC 2.8.1.13]
thiS (ACMX9P_06170): sulfur carrier protein [K03154]
ACMX9P_02645: MoaD/ThiS family protein [K03636]
moaC (ACMX9P_02665): cyclic pyranopterin monophosphate synthase [K03637; EC 4.6.1.17]
moaA (ACMX9P_02640): GTP 3',8-cyclase [K03639; EC 4.1.99.22]
ACMX9P_06180: ThiF family adenylyltransferase [K21147; EC 2.7.7.80, 2.7.7.-, 2.8.1.11, 2.8.1.-]

Name of this pathway: Sulfur relay system - Corynebacterium macclintockiae
KEGG pathway cmal04122
Class: Genetic Information Processing > Folding, sorting and degradation

Ubiquitin and ubiquitin-like proteins (Ubls) are signalling messengers that control many cellular functions, such as cell proliferation, apoptosis, and DNA repair. It is suggested that Ub-protein modification evolved from prokaryotic sulfurtransfer systems. Molybdenum cofactor (Moco) and thiamin are sulfur-containing cofactors whose biosynthesis includes a key sulfur transfer step that uses unique sulfur carrier proteins, MoaD and ThiS. Ubiquitin, MoaD, and ThiS are all structurally related proteins whose C-termini are activated through adenylation by homologous E1-like enzymes. s2T biosynthesis may share similar chemistry with Moco and thiamin synthesis. In Saccharomyces cerevisiae, Urm1 and Uba4 function as part of a ubl protein conjugation system, though they have sequence homology to bacterial sulfur-transfer enzymes and the ability to function in sulfur transfer.
